Organism: Eucalyptus grandis
Source: MapMan bin assignment (PLAZA 5.0)

Subgroup 1 (3):
Eucgr.C03326, LOC104436408, LOC104437993

Subgroup 2 (1):
LOC104448687

MapMan bin: Protein homeostasis > ubiquitin-proteasome system > ubiquitin-fold protein conjugation > RUB/NEDD8 conjugation (neddylation) > RUB ligase E3 activities
Identifier: 19.2.2.3.4
Parent bin: Protein homeostasis > ubiquitin-proteasome system > ubiquitin-fold protein conjugation > RUB/NEDD8 conjugation (neddylation)
Child terms with annotated genes: Protein homeostasis > ubiquitin-proteasome system > ubiquitin-fold protein conjugation > RUB/NEDD8 conjugation (neddylation) > RUB ligase E3 activities > RUB ligase E3 protein (RBX1) (3); Protein homeostasis > ubiquitin-proteasome system > ubiquitin-fold protein conjugation > RUB/NEDD8 conjugation (neddylation) > RUB ligase E3 activities > RUB ligase E3 protein (DCN1) (1)
